PKA-mediated phosphorylation of CREB

Organism: Bos taurus
Source: Reactome R-BTA-111931

Inferred computationally, by protein orthology, from the curated human pathway; names of forms and residue numbers follow that pathway's proteins.

References, PMID: 15337521, 16125054

Parent pathway: Calmodulin induced events
Child pathways:
- PKA activation

Participating genes (sub-pathways included) (15): A0A3Q1LUT3, A0A3Q1MR28, ADCY1, ADCY2, ADCY3, ADCY4, ADCY5, ADCY6, ADCY8, ADCY9, PRKACA, PRKAR1A, PRKAR1B, PRKAR2A, PRKAR2B